One subsystem of EMBL GEMs Croceicoccus pelagius Ery9, a genome-scale metabolic model of Croceicoccus pelagius Ery9: 19 reactions and 24 genes.
The model file names no subsystems; reactions are grouped by the subsystem or pathway that their identifiers have in BiGG, VMH, KEGG or MetaCyc, so a group may be only a fragment of its pathway.

- 2 H+ [cytosol] + 0.5 O2 [cytosol] + Ubiquinol-8 [cytosol] => H2O [cytosol] + Ubiquinone-8 [cytosol] + 2 H+ [periplasm]. Cytochrome oxidase bd (ubiquinol-8: 2 protons) (periplasm), encoded by WP_066763319.1 and WP_066763321.1.
- Glycerol 3-phosphate + Ubiquinone-8 => Dihydroxyacetone phosphate + Ubiquinol-8 in the cytosol. Glycerol-3-phosphate dehydrogenase (ubiquinone-8), encoded by WP_066762891.1.
- Ubiquinone-8 [cytosol] + D-Glucose [extracellular space] + H2O [extracellular space] => Ubiquinol-8 [cytosol] + D-Gluconate [extracellular space] + H+ [extracellular space]. Glucose dehydrogenase (ubiquinone-8 as acceptor), encoded by WP_066763125.1.
- Ubiquinone-8 [cytosol] + D-Glucose [periplasm] + H2O [periplasm] => Ubiquinol-8 [cytosol] + D-Gluconate [periplasm] + H+ [periplasm]. Glucose dehydrogenase (ubiquinone-8 as acceptor) (periplasm), encoded by WP_066763125.1 or WP_066765786.1.
- L-Lactate + Ubiquinone-8 => Pyruvate + Ubiquinol-8 in the cytosol. L-Lactate dehydrogenase (ubiquinone) (EC 1.1.2.3), encoded by WP_066761193.1.
- H+ + Nicotinamide adenine dinucleotide - reduced + Ubiquinone-8 => Nicotinamide adenine dinucleotide + Ubiquinol-8 in the cytosol. NADH dehydrogenase (ubiquinone-8 ), encoded by WP_066762008.1.
- H+ + Nicotinamide adenine dinucleotide phosphate - reduced + Ubiquinone-8 => Nicotinamide adenine dinucleotide phosphate + Ubiquinol-8 in the cytosol. NADPH Quinone Reductase (Ubiquinone-8), encoded by WP_066765321.1.
- Nicotinamide adenine dinucleotide + Nicotinamide adenine dinucleotide phosphate - reduced => Nicotinamide adenine dinucleotide - reduced + Nicotinamide adenine dinucleotide phosphate in the cytosol. NAD transhydrogenase (EC 1.6.1.3), encoded by WP_066765801.1 and WP_082924468.1.
- H+ + Nicotinamide adenine dinucleotide phosphate - reduced + Ubiquinone => Nicotinamide adenine dinucleotide phosphate + Ubiquinol in the cytosol. QRr, encoded by WP_066764483.1.
- Nicotinamide adenine dinucleotide - reduced [cytosol] + Nicotinamide adenine dinucleotide phosphate [cytosol] + 2 H+ [extracellular space] => 2 H+ [cytosol] + Nicotinamide adenine dinucleotide [cytosol] + Nicotinamide adenine dinucleotide phosphate - reduced [cytosol]. NAD(P) transhydrogenase (EC 1.6.1.1), encoded by WP_066765801.1 and WP_082924468.1.
- Nicotinamide adenine dinucleotide - reduced [cytosol] + Nicotinamide adenine dinucleotide phosphate [cytosol] + 2 H+ [periplasm] => 2 H+ [cytosol] + Nicotinamide adenine dinucleotide [cytosol] + Nicotinamide adenine dinucleotide phosphate - reduced [cytosol]. NAD(P) transhydrogenase (periplasm) (EC 1.6.1.1), encoded by WP_066765801.1 and WP_082924468.1.
- H+ + Nicotinamide adenine dinucleotide phosphate - reduced + Oxidized thioredoxin => Nicotinamide adenine dinucleotide phosphate + Reduced thioredoxin in the cytosol. Thioredoxin reductase (NADPH) (EC 1.8.1.9), encoded by WP_066762076.1 or WP_066763373.1 or WP_066763937.1 or WP_082924193.1 or (WP_066762076.1 and WP_066762686.1) or (WP_066762076.1 and WP_066763937.1) or (WP_066762076.1 and WP_082924338.1).
- 2 H+ [cytosol] + 2 Ferricytochrome c [cytosol] + Ubiquinol [cytosol] => 2 H+ [extracellular space] + 2 Ferrocytochrome c C42H53FeN8O6S2 [cytosol] + Ubiquinone [cytosol]. CYO1a, no gene assigned.
- 0.5 O2 + 2 Ferrocytochrome c C42H53FeN8O6S2 => H2O + 2 Ferricytochrome c in the cytosol. CYO1b, encoded by WP_066761115.1 and WP_066761117.1 and WP_066761125.1 and WP_066761127.1.
- L-Lactate + Menaquinone 8 => Menaquinol 8 + Pyruvate in the cytosol. L-Lactate dehydrogenase (menaquinone) (EC 1.1.2.3), encoded by WP_066761193.1.
- 2 H+ [cytosol] + Menaquinol 8 [cytosol] + Nitrate [cytosol] => H2O [cytosol] + Menaquinone 8 [cytosol] + Nitrite [cytosol] + 2 H+ [extracellular space]. Nitrate reductase (Menaquinol-8), no gene assigned.
- H+ + Menaquinone 8 + Nicotinamide adenine dinucleotide - reduced => Menaquinol 8 + Nicotinamide adenine dinucleotide in the cytosol. NADH dehydrogenase (menaquinone-8 & 0 protons), encoded by WP_066762317.1.
- H+ + Menaquinone 8 + Nicotinamide adenine dinucleotide phosphate - reduced => Menaquinol 8 + Nicotinamide adenine dinucleotide phosphate in the cytosol. NADPH Quinone Reductase (Menaquinone-8), encoded by WP_066762317.1.
- 5 H+ + 3 Nicotinamide adenine dinucleotide - reduced + Nitrite => 2 H2O + 3 Nicotinamide adenine dinucleotide + Ammonium in the cytosol. Nitrite Reductase (NADH) (EC 1.7.1.4), encoded by WP_066765098.1 and WP_082924438.1.

Genes: WP_066761115.1, WP_066761117.1, WP_066761125.1, WP_066761127.1, WP_066763319.1, WP_066763321.1, WP_066762891.1, WP_066763125.1, WP_066765786.1, WP_066761193.1, WP_066762317.1, WP_066762008.1, WP_066765321.1, WP_066765801.1, WP_082924468.1, WP_066765098.1, WP_082924438.1, WP_066764483.1, WP_066762076.1, WP_066763373.1, WP_066763937.1, WP_082924193.1, WP_066762686.1, WP_082924338.1

Subsystem: Oxidative Phosphorylation